Organism: Grimontia marina. Proteins placed by automatic annotation (unreviewed entries).

Sub-pathway: phosphatidylglycerol from CDP-diacylglycerol
Step 2 of 2: phosphatidylglycerophosphatase (EC 3.1.3.27). Genes: pgpA (GMA8713_01913, A0A128F5S6)
  a 1,2-diacyl-sn-glycero-3-phospho-(1'-sn-glycero-3'-phosphate) + H2O = a 1,2-diacyl-sn-glycero-3-phospho-(1'-sn-glycerol) + phosphate [RHEA:33751]

Pathway: phosphatidylglycerol biosynthesis (phospholipid metabolism) in Grimontia marina.
